# butyrate-producing bacterium SSC/2

Carbohydrate-active enzymes of this genome, by CAZy family (locus or protein name [GenBank protein]).
Taxonomy ID: 245018
Lineage: cellular organisms; Bacteria; Bacillati; Bacillota; Clostridia; Eubacteriales; unclassified Eubacteriales
Glycoside Hydrolases (GH) in 22 proteins; GlycosylTransferases (GT) in 40 proteins; Carbohydrate Esterases (CE) in 4 proteins; Carbohydrate-Binding Modules (CBM) in 3 proteins

GH1 (2): CL2_08980 [CBL37915.1]; CL2_25070 [CBL39349.1]
GH4 (1): CL2_19950 [CBL38878.1]
GH13 (3): CL2_07800 [CBL37811.1]; CL2_19440 [CBL38832.1]; CL2_26610 [CBL39485.1]
GH23 (3): CL2_06690 [CBL37714.1]; CL2_02280 [CBL37326.1]; CL2_04330 [CBL37506.1]
GH24 (1): CL2_00120 [CBL37136.1]
GH25 (2): CL2_28060 [CBL39613.1]; CL2_22810 [CBL39141.1]
GH32 (3): CL2_16090 [CBL38537.1]; CL2_24720 [CBL39317.1]; CL2_24740 [CBL39319.1]
GH73 (2): CL2_15820 [CBL38514.1]; CL2_28250 [CBL39631.1]
GH77 (1): CL2_23310 [CBL39190.1]
GH190 (1): CL2_26490 (fragment) [CBL39474.1]
GT1 (1): CL2_23710 (fragment) [CBL39229.1]
GT2 (21): CL2_03030 [CBL37393.1]; CL2_23780 [CBL39235.1]; CL2_24100 [CBL39263.1]; CL2_24110 [CBL39264.1]; CL2_24160 [CBL39268.1]; CL2_24240 [CBL39274.1]; CL2_27410 [CBL39552.1]; CL2_27500 [CBL39561.1]; CL2_01750 [CBL37283.1]; CL2_03770 [CBL37458.1]; CL2_23630 [CBL39221.1]; CL2_23730 [CBL39230.1]; CL2_23740 [CBL39231.1]; CL2_25500 [CBL39384.1]; CL2_25530 [CBL39387.1]; CL2_27400 [CBL39551.1]; CL2_27450 [CBL39556.1]; CL2_27460 [CBL39557.1]; CL2_27480 [CBL39559.1]; CL2_27540 [CBL39563.1]; CL2_27550 [CBL39564.1]
GT4 (3): CL2_25440 [CBL39379.1]; CL2_27380 [CBL39550.1]; CL2_27420 [CBL39553.1]
GT5 (2): CL2_07830 [CBL37812.1]; CL2_30230 [CBL39792.1]
GT28 (1): CL2_01220 [CBL37237.1]
GT32 (1): CL2_23770 [CBL39234.1]
GT35 (1): CL2_07430 [CBL37775.1]
GT51 (2): CL2_17250 [CBL38645.1]; CL2_18920 [CBL38788.1]
GT113 (1): CL2_23790 [CBL39236.1]
GT119 (2): CL2_07640 [CBL37796.1]; CL2_10370 [CBL38036.1]
GT125 (2): CL2_23760 [CBL39233.1]; CL2_24080 [CBL39261.1]
GTnc (3): CL2_25470 [CBL39382.1]; CL2_27490 [CBL39560.1]; CL2_23750 [CBL39232.1]
CE4 (3): CL2_17080 [CBL38630.1]; CL2_17160 [CBL38638.1]; CL2_20770 [CBL38953.1]
CE9 (1): CL2_17060 [CBL38628.1]
CBM48+GH13 (2): CL2_06830 [CBL37724.1]; CL2_07860 [CBL37815.1]
CBM66+GH32+CBM66 (1): CL2_27230 [CBL39539.1]